Riboflavin biosynthesis in Marinomonas ushuaiensis DSM 15871

Class: Cofactor biosynthesis. Proteins placed by automatic annotation (unreviewed entries).

Sub-pathway: 5-amino-6-(D-ribitylamino)uracil from GTP
Step 1 of 4: GTP cyclohydrolase II (EC 3.5.4.25). Genes: ribA (MUS1_10035, X7E8S7)
  GTP + 4 H2O = 2,5-diamino-6-hydroxy-4-(5-phosphoribosylamino)-pyrimidine + formate + 2 phosphate + 3 H(+) [RHEA:23704]
Step 2 of 4: diaminohydroxyphosphoribosylaminopyrimidine deaminase (EC 3.5.4.26); 5-amino-6-(5-phosphoribosylamino)uracil reductase (EC 1.1.1.193). Genes: ribD (MUS1_01910, X7E8V7)
  2,5-diamino-6-hydroxy-4-(5-phosphoribosylamino)-pyrimidine + H2O + H(+) = 5-amino-6-(5-phospho-D-ribosylamino)uracil + NH4(+) [RHEA:21868]
  5-amino-6-(5-phospho-D-ribitylamino)uracil + NADP(+) = 5-amino-6-(5-phospho-D-ribosylamino)uracil + NADPH + H(+) [RHEA:17845]

Sub-pathway: riboflavin from 2-hydroxy-3-oxobutyl phosphate and 5-amino-6-(D-ribitylamino)uracil
Step 1 of 2: 6,7-dimethyl-8-ribityllumazine synthase (EC 2.5.1.78). Genes: ribH (MUS1_10535, X7E5J3)
  (2S)-2-hydroxy-3-oxobutyl phosphate + 5-amino-6-(D-ribitylamino)uracil = 6,7-dimethyl-8-(1-D-ribityl)lumazine + phosphate + 2 H2O + H(+) [RHEA:26152]
